L-methionine biosynthesis via de novo pathway in Flavobacterium psychrolimnae

Class: Amino-acid biosynthesis. Proteins placed by automatic annotation (unreviewed entries).

Sub-pathway: L-homocysteine from O-succinyl-L-homoserine
Step 1 of 1. Genes: metZ (DR980_15255, A0A366AYZ2)
  O-succinyl-L-homoserine + hydrogen sulfide = L-homocysteine + succinate [RHEA:27826]

Sub-pathway: L-homoserine from L-aspartate
Step 1 of 3: aspartate kinase (EC 2.7.2.4). Genes: DR980_04700 (A0A366B290)
  L-aspartate + ATP = 4-phospho-L-aspartate + ADP [RHEA:23776]
Step 1 of 3: aspartate kinase (EC 2.7.2.4); homoserine dehydrogenase (EC 1.1.1.3). Genes: DR980_09910 (A0A366AZ00)
  L-aspartate + ATP = 4-phospho-L-aspartate + ADP [RHEA:23776]
  L-homoserine + NAD(+) = L-aspartate 4-semialdehyde + NADH + H(+) [RHEA:15757]
  L-homoserine + NADP(+) = L-aspartate 4-semialdehyde + NADPH + H(+) [RHEA:15761]
Step 2 of 3: aspartate-semialdehyde dehydrogenase (EC 1.2.1.11). Genes: asd (DR980_12070, A0A366B0K1)
  L-aspartate 4-semialdehyde + phosphate + NADP(+) = 4-phospho-L-aspartate + NADPH + H(+) [RHEA:24284]

Sub-pathway: L-methionine from L-homocysteine (MetH route)
Step 1 of 1: methionine synthase (EC 2.1.1.13). Genes: metH (DR980_15200, A0A366AYY2)
  (6S)-5-methyl-5,6,7,8-tetrahydrofolate + L-homocysteine = (6S)-5,6,7,8-tetrahydrofolate + L-methionine [RHEA:11172]
